Quorum sensing - Streptomyces collinus
KEGG pathway sci02024
Organism: Streptomyces collinus (Prokaryotes > Bacteria > Actinomycetota > Streptomyces)
The steps and any description are KEGG's general ones. This genome's genes are matched to them by orthology.
Only part of this genome's gene assignments is listed here.
Class: Cellular Processes > Cellular community - prokaryotes

[Genes]
B446_30530: non-hemolytic phospholipase C [K01114; EC 3.1.4.3]
ribA (B446_18275): GTP cyclohydrolase II [K01497; EC 3.5.4.25]
B446_30335: GTP cyclohydrolase II [K01497; EC 3.5.4.25]
B446_20640: glutamate decarboxylase [K01580; EC 4.1.1.15]
B446_11105: phospho-2-dehydro-3-deoxyheptonate aldolase [K01626; EC 2.5.1.54]
B446_10710: anthranilate synthase component I [K01657; EC 4.1.3.27]
B446_23700: anthranilate synthase [K01657; EC 4.1.3.27]
B446_23705: glutamine amidotransferase of anthranilate synthase [K01658; EC 4.1.3.27]
B446_03290: AMP-binding synthetase [K01897; EC 6.2.1.3]
B446_04170: long-chain-fatty-acid-CoA ligase [K01897; EC 6.2.1.3]
B446_04750: long-chain-fatty-acid--CoA ligase [K01897; EC 6.2.1.3]
B446_08775: acyl-CoA synthetase [K01897; EC 6.2.1.3]
B446_11175: acyl-CoA synthetase [K01897; EC 6.2.1.3]
B446_13235: long-chain fatty-acid CoA ligase [K01897; EC 6.2.1.3]
B446_13350: acyl-CoA ligase [K01897; EC 6.2.1.3]
B446_21400: long-chain-fatty acid CoA ligase [K01897; EC 6.2.1.3]
B446_30135: long-chain-fatty-acid-CoA ligase [K01897; EC 6.2.1.3]
B446_31050: long-chain-fatty-acid-CoA ligase [K01897; EC 6.2.1.3]
B446_10480: ABC transporter [K01998]
B446_17115: lipoprotein [K01999]
B446_24035: ABC transporter ATPase [K02031]
B446_25680: ABC transporter ATP-binding protein [K02031]
B446_12920: ABC transporter permease [K02033]
B446_24045: ABC transporter [K02035]
B446_15610: preprotein translocase subunit SecA [K03070; EC 7.4.2.8]
secE (B446_21950): preprotein translocase subunit SecE [K03073]
secY (B446_22155): preprotein translocase subunit SecY [K03076]
B446_26280: signal recognition particle protein [K03106; EC 3.6.5.4]
B446_24075: peptide ABC transporter ATP-binding protein [K10823]
B446_11110: anthranilate\/para-aminobenzoate synthase component I [K13063; EC 2.6.1.86]
B446_00045: putative hydrolase [K13075; EC 3.1.1.81]
B446_35245: putative hydrolase [K13075; EC 3.1.1.81]
B446_24065: oligopeptide ABC transporter integral membrane protein [K15582]
B446_24070: peptide ABC transporter ATP-binding protein [K15583]
B446_12750: neutral zinc metalloprotease [K20273]
